Chorismate biosynthesis in Blastomyces percursus

Class: Metabolic intermediate biosynthesis. Proteins placed by automatic annotation (unreviewed entries).

Sub-pathway: chorismate from D-erythrose 4-phosphate and phosphoenolpyruvate
Step 1 of 7: 3-deoxy-7-phosphoheptulonate synthase (EC 2.5.1.54). Genes: ACJ73_04447 (A0A1J9Q631)
  D-erythrose 4-phosphate + phosphoenolpyruvate + H2O = 7-phospho-2-dehydro-3-deoxy-D-arabino-heptonate + phosphate [RHEA:14717]
Step 6 of 7: 3-phosphoshikimate 1-carboxyvinyltransferase (EC 2.5.1.19); 3-dehydroquinate synthase (EC 4.2.3.4); 3-dehydroquinate dehydratase (EC 4.2.1.10); shikimate dehydrogenase (NADP(+)) (EC 1.1.1.25); shikimate kinase (EC 2.7.1.71). Genes: ACJ73_00853 (A0A1J9QI35)
  3-phosphoshikimate + phosphoenolpyruvate = 5-O-(1-carboxyvinyl)-3-phosphoshikimate + phosphate [RHEA:21256]
  7-phospho-2-dehydro-3-deoxy-D-arabino-heptonate = 3-dehydroquinate + phosphate [RHEA:21968]
  3-dehydroquinate = 3-dehydroshikimate + H2O [RHEA:21096]
  shikimate + NADP(+) = 3-dehydroshikimate + NADPH + H(+) [RHEA:17737]
  shikimate + ATP = 3-phosphoshikimate + ADP + H(+) [RHEA:13121]
Step 7 of 7: chorismate synthase (EC 4.2.3.5). Genes: ACJ73_01243 (A0A1J9RFJ4)
  5-O-(1-carboxyvinyl)-3-phosphoshikimate = chorismate + phosphate [RHEA:21020]
